AGORA2 Bacillus thermoamylovorans 1A1: Tyrosine metabolism
Organism: Bacillus thermoamylovorans 1A1
4 reactions and 14 genes.

reaction | equation | compartment | EC | gene rule | PMID
34DHOXPEGOX: 3, 4-Dihydroxyphenylethyleneglycol:NAD+ Oxidoreductase | 3,4-Dihydroxymandelaldehyde + H+ + NADH <-> 3,4-Dihydroxyphenylethyleneglycol + NAD+ | cytosol | 1.1.1.1 | g.239847.CDS.1223 or g.239847.CDS.3491 or g.239847.CDS.2282 or g.239847.CDS.2917 or g.239847.CDS.1744 or g.239847.CDS.2602 or g.239847.CDS.1734 | -
PPND: prephenate dehydrogenase | NAD+ + Prephenate -> 3-(4-hydroxyphenyl)pyruvate + CO2 + NADH | cytosol | 1.3.1.12 | g.239847.CDS.1395 | -
TYRTA: Tyrosine Transaminase | 2-Oxoglutarate + L-tyrosine <-> 3-(4-hydroxyphenyl)pyruvate + L-glutamate | cytosol | 2.6.1.1, 2.6.1.5, 2.6.1.57, 2.6.1.9 | (g.239847.CDS.2937 or g.239847.CDS.2597 or g.239847.CDS.2973 or g.239847.CDS.3255) or (g.239847.CDS.997 and (g.239847.CDS.2122 or g.239847.CDS.997)) | -
PPND2: PrephenateNADP+ oxidoreductase(decarboxylating) | NADP+ + Prephenate -> 3-(4-hydroxyphenyl)pyruvate + CO2 + NADPH | cytosol | 1.3.1.13 | g.239847.CDS.1395 | -

Genes: g.239847.CDS.1223, g.239847.CDS.3491, g.239847.CDS.2282, g.239847.CDS.2917, g.239847.CDS.1744, g.239847.CDS.2602, g.239847.CDS.1734, g.239847.CDS.1395, g.239847.CDS.2937, g.239847.CDS.2597, g.239847.CDS.2973, g.239847.CDS.3255, g.239847.CDS.997, g.239847.CDS.2122